# Taurine and hypotaurine metabolism - Kaistella flava (ex Peng et al. 2021)
KEGG pathway kfa00430
Organism: Kaistella flava (ex Peng et al. 2021) (Prokaryotes > Bacteria > Bacteroidota > Kaistella)
Projected from a reference pathway through KEGG orthologs, so not all of it need apply to this organism.
Only part of this genome's gene assignments is listed here.
Class: Metabolism > Metabolism of other amino acids

Reactions:
* Acetyl phosphate <=> Acetate. ATP + Acetate <=> ADP + Acetyl phosphate (R00315, EC 2.7.2.1). Catalysed by acetate kinase: Q73A0000_16355.
* Taurine => 5-L-Glutamyl-taurine. (5-L-Glutamyl)-peptide + Taurine <=> Peptide + 5-L-Glutamyl-taurine (R01687, EC 2.3.2.2). Catalysed by gamma-glutamyltranspeptidase / glutathione hydrolase: ggt (Q73A0000_02245).
* L-Alanine <=> Pyruvate. L-Alanine + NAD+ + H2O <=> Pyruvate + Ammonia + NADH + H+ (R00396, EC 1.4.1.1). Catalysed by alanine dehydrogenase: Q73A0000_02570.
